MED30: predicted functional interactions
Reactome functional interaction network. Organism: Homo sapiens.

- MED30 has a predicted functional interaction (classifier score) with GTF2A1 (0.91), GTF2A2 (0.96), GTF2B (0.91), GTF2F1 (0.91), GTF2H1 (0.91), MTA2 (0.93), POLR2B (0.94), POLR2J (0.92), SSBP3 (0.90), TADA2A (0.89), TAF10 (0.89), TAF11 (0.91), TAF2 (0.91), TAF4 (0.93), TAF5 (0.89), TAF8 (0.91), TBP (0.91), TP53BP1 (0.91).